# Glyoxylate and dicarboxylate metabolism - Corynebacterium belfantii
KEGG pathway cbel00630
Organism: Corynebacterium belfantii (Prokaryotes > Bacteria > Actinomycetota > Corynebacterium)
The steps and any description are KEGG's general ones. This genome's genes are matched to them by orthology.
Class: Metabolism > Carbohydrate metabolism

## Propanoyl-CoA metabolism, propanoyl-CoA => succinyl-CoA (module M00741, complete in this genome)
1) Propanoyl-CoA => (S)-Methylmalonyl-CoA. ATP + Propanoyl-CoA + HCO3- <=> ADP + Orthophosphate + (S)-Methylmalonyl-CoA (R01859, EC 6.4.1.3). Catalysed by acetyl-CoA/propionyl-CoA/long-chain acyl-CoA carboxylase, biotin carboxylase, biotin carboxyl carrier protein: ABMV07_03285; propionyl-CoA/long-chain acyl-CoA carboxylase carboxyl transferase subunit: ABMV07_03330, ABMV07_03340; acyl-CoA carboxylase epsilon subunit: ABMV07_03325.
2) (S)-Methylmalonyl-CoA => (R)-Methylmalonyl-CoA. (R)-Methylmalonyl-CoA <=> (S)-Methylmalonyl-CoA (R02765, EC 5.1.99.1). Catalysed by methylmalonyl-CoA/ethylmalonyl-CoA epimerase: mce (ABMV07_05780).
3) (R)-Methylmalonyl-CoA <=> Succinyl-CoA (R00833, EC 5.4.99.2). Catalysed by methylmalonyl-CoA mutase: scpA (ABMV07_07135), ABMV07_07140.

## Glyoxylate cycle (module M00012, partly present)
1) Acetyl-CoA + Oxaloacetate <=> Citrate. Citrate + CoA <=> Acetyl-CoA + H2O + Oxaloacetate (R00351, EC 2.3.3.1). Catalysed by citrate synthase: ABMV07_04540.
2) Citrate <=> cis-Aconitate. Citrate <=> cis-Aconitate + H2O (R01325, EC 4.2.1.3). Catalysed by aconitate hydratase A / 2-methylisocitrate dehydratase: can (ABMV07_07195).
3) cis-Aconitate <=> Isocitrate. Isocitrate <=> cis-Aconitate + H2O (R01900, EC 4.2.1.3). Catalysed by aconitate hydratase A / 2-methylisocitrate dehydratase: can.
4) Isocitrate => Glyoxylate. Reaction R00479. No gene is listed for this step.
5) Acetyl-CoA + Glyoxylate => (S)-Malate. Reaction R00472 or R00473 then R10612. No gene is listed for this step.
6) (S)-Malate <=> Oxaloacetate. (S)-Malate + NAD+ <=> Oxaloacetate + NADH + H+ (R00342, EC 1.1.1.37). Catalysed by malate dehydrogenase: ABMV07_10275.

## Further reactions
  (2S)-Ethylmalonyl-CoA <=> (2R)-Ethylmalonyl-CoA (R09979, EC 5.1.99.1). Catalysed by methylmalonyl-CoA/ethylmalonyl-CoA epimerase: mce.
  2-Phosphoglycolate => Glycolate. 2-Phosphoglycolate + H2O <=> Glycolate + Orthophosphate (R01334, EC 3.1.3.18). Catalysed by phosphoglycolate phosphatase: ABMV07_09345.
  Hydrogen peroxide => Oxygen. 2 Hydrogen peroxide <=> Oxygen + 2 H2O (R00009, EC 1.11.1.6). Catalysed by catalase: ABMV07_01295.
  Glycine => L-Serine. 5,10-Methylenetetrahydrofolate + Glycine + H2O <=> Tetrahydrofolate + L-Serine (R00945, EC 2.1.2.1). Catalysed by glycine hydroxymethyltransferase: glyA (ABMV07_05130).
  Glycine => Ammonia. Glycine + Tetrahydrofolate + NAD+ <=> 5,10-Methylenetetrahydrofolate + Ammonia + CO2 + NADH + H+ (R01221, EC 1.4.1.27). Catalysed by dihydrolipoyl dehydrogenase: lpdA (ABMV07_01785).
  2-Oxoglutarate + Glyoxylate => 2-Hydroxy-3-oxoadipate. 2-Hydroxy-3-oxoadipate + CO2 <=> 2-Oxoglutarate + Glyoxylate (R00474, EC 2.2.1.5). Catalysed by multifunctional 2-oxoglutarate metabolism enzyme: ABMV07_05480.
  L-Glutamate => L-Glutamine. ATP + L-Glutamate + Ammonia <=> ADP + Orthophosphate + L-Glutamine (R00253, EC 6.3.1.2). Catalysed by glutamine synthetase: glnA (ABMV07_09180), ABMV07_09280.
  D-Glycerate => 2-Phospho-D-glycerate. D-Glycerate + ATP <=> 2-Phospho-D-glycerate + ADP (R08572, EC 2.7.1.165). Catalysed by glycerate 2-kinase: ABMV07_08705.

## Modules complete in this genome
  Propanoyl-CoA metabolism, propanoyl-CoA => succinyl-CoA (M00741)
